Membrane Lipid Metabolism in Gilliamella apicola wkB1
Subsystem of EMBL GEMs Gilliamella apicola wkB1, a genome-scale metabolic model of Gilliamella apicola wkB1. It holds 17 reactions and 18 genes.
The model file names no subsystems; reactions are grouped by the subsystem or pathway that their identifiers have in BiGG, VMH, KEGG or MetaCyc, so a group may be only a fragment of its pathway.

1. Acetyl-CoA carboxylase (ACCOAC), EC 6.4.1.2
   Acetyl-CoA + ATP + Bicarbonate -> ADP + H+ + Malonyl-CoA + Phosphate  (cytosol)
   Genes: accB and accC and accD and accA

2. Malonyl-CoA-ACP transacylase (MCOATA), EC 2.3.1.86
   Acyl carrier protein + Malonyl-CoA <-> CoA + Malonyl-[acyl-carrier protein]  (cytosol)
   Genes: fabD or (acpP and fabD)

3. Fatty acid biosynthesis (n-C12:0) (C120SN)
   Acetoacetyl-ACP + 14 H+ + 4 Malonyl-[acyl-carrier protein] + 10 NADPH -> 4 Acyl carrier protein + 4 CO2 + Dodecanoyl-ACP (n-C12:0ACP) + 5 H2O + 10 NADP+  (cytosol)
   Genes: (fabI and fabA and fabB and fabG) or (fabI and fabA and fabF and fabG) or (fabI and fabB and fabG and fabZ) or (fabI and fabF and fabG and fabZ)

4. Acetyl-CoA ACP transacylase (ACOATA), EC 2.3.1.86
   Acyl carrier protein + Acetyl-CoA <-> Acetyl-ACP + CoA  (cytosol)
   Genes: GAPWK_RS12240 or (acpP and GAPWK_RS12240)

5. Beta-ketoacyl-ACP synthase (KAS14), EC 2.3.1.86
   Acetyl-ACP + H+ + Malonyl-[acyl-carrier protein] -> Acyl carrier protein + Acetoacetyl-ACP + CO2  (cytosol)
   Genes: fabB or fabF

6. Fatty acid biosynthesis (n-C14:0) (C140SN)
   Acetoacetyl-ACP + 17 H+ + 5 Malonyl-[acyl-carrier protein] + 12 NADPH -> 5 Acyl carrier protein + 5 CO2 + 6 H2O + Myristoyl-ACP (n-C14:0ACP) + 12 NADP+  (cytosol)
   Genes: (fabI and fabA and fabB and fabG) or (fabI and fabA and fabF and fabG) or (fabI and fabB and fabG and fabZ) or (fabI and fabF and fabG and fabZ)

7. Phosphatidic acid synthase (Ecoli) (PASYN_EC)
   Glycerol 3-phosphate + 0.14 Cis-hexadec-9-enoyl-[acyl-carrier protein] (n-C16:1) + 0.04 Myristoyl-ACP (n-C14:0ACP) + Cis-octadec-11-enoyl-[acyl-carrier protein] (n-C18:1) + 0.72 Palmitoyl-ACP (n-C16:0ACP) + 0.1 Cis-tetradec-7-enoyl-[acyl-carrier protein] (n-C14:1) -> 2 Acyl carrier protein + 0.02 Phosphatidate (E.coli)  (cytosol)
   Genes: GAPWK_RS05275 and plsB

8. CDP-Diacylglycerol synthetase (Ecoli) (DASYN_EC)
   CTP + H+ + 0.02 Phosphatidate (E.coli) <-> Diphosphate + 0.02 CDPdiacylglycerol (E coli)  (cytosol)
   Genes: GAPWK_RS11695

9. Phosphatidylserine syntase (Ecoli) (PSSA_EC)
   L-Serine + 0.02 CDPdiacylglycerol (E coli) <-> CMP + H+ + 0.02 Phosphatidylserine (Ecoli)  (cytosol)
   Genes: pssA

10. Phosphatidylserine decarboxylase (Ecoli) (PSD_EC), EC 4.1.1.65
   H+ + 0.02 Phosphatidylserine (Ecoli) -> CO2 + 0.02 Phosphatidylethanolamine (ecoli)  (cytosol)
   Genes: asd

11. Fatty acid biosynthesis (n-C14:1) (C141SN)
   Acetoacetyl-ACP + 16 H+ + 5 Malonyl-[acyl-carrier protein] + 11 NADPH -> 5 Acyl carrier protein + 5 CO2 + 6 H2O + 11 NADP+ + Cis-tetradec-7-enoyl-[acyl-carrier protein] (n-C14:1)  (cytosol)
   Genes: fabI and fabA and fabB and fabG and fabZ

12. Fatty acid biosynthesis (n-C16:0) (C160SN)
   Acetoacetyl-ACP + 20 H+ + 6 Malonyl-[acyl-carrier protein] + 14 NADPH -> 6 Acyl carrier protein + 6 CO2 + 7 H2O + 14 NADP+ + Palmitoyl-ACP (n-C16:0ACP)  (cytosol)
   Genes: (fabI and fabA and fabB and fabG) or (fabI and fabA and fabF and fabG) or (fabI and fabB and fabG and fabZ) or (fabI and fabF and fabG and fabZ)

13. Fatty acid biosynthesis (n-C16:1) (C161SN)
   Acetoacetyl-ACP + 19 H+ + 6 Malonyl-[acyl-carrier protein] + 13 NADPH -> 6 Acyl carrier protein + 6 CO2 + 7 H2O + Cis-hexadec-9-enoyl-[acyl-carrier protein] (n-C16:1) + 13 NADP+  (cytosol)
   Genes: fabI and fabA and fabB and fabG and fabZ

14. Fatty acid biosynthesis (n-C18:1) (C181SN)
   Acetoacetyl-ACP + 22 H+ + 7 Malonyl-[acyl-carrier protein] + 15 NADPH -> 7 Acyl carrier protein + 7 CO2 + 8 H2O + 15 NADP+ + Cis-octadec-11-enoyl-[acyl-carrier protein] (n-C18:1)  (cytosol)
   Genes: fabI and fabA and fabB and fabF and fabG and fabZ

15. 3-hydroxy-myristoyl-ACP synthesis (KAS16)
   Dodecanoyl-ACP (n-C12:0ACP) + 2 H+ + Malonyl-[acyl-carrier protein] + NADPH -> (R)-3-Hydroxytetradecanoyl-[acyl-carrier protein] + Acyl carrier protein + CO2 + NADP+  (cytosol)
   Genes: (fabB and fabG) or (fabF and fabG)

16. Beta-ketoacyl-ACP synthase (2) (KAS15), EC 2.3.1.180
   Acetyl-CoA + H+ + Malonyl-[acyl-carrier protein] -> Acetoacetyl-ACP + CO2 + CoA  (cytosol)
   Genes: GAPWK_RS12240

17. Malonyl-ACP decarboxylase (MACPD), EC 4.1.1.87
   H+ + Malonyl-[acyl-carrier protein] -> Acetyl-ACP + CO2  (cytosol)
   Genes: fabB

Genes: accB, accC, accD, accA, GAPWK_RS12240, acpP, fabI, fabA, fabB, fabG, fabF, fabZ, GAPWK_RS11695, fabD, GAPWK_RS05275, plsB, asd, pssA